A KEGG organism pathway
Organism: Deinococcus soli (ex Cha et al. 2016) (Prokaryotes > Bacteria > Deinococcota > Deinococcus)
Derived from the reference map by orthology, which does not show that the pathway is active here.
Only part of this genome's gene assignments is listed here.

[Reactions]
D-Glucose 1-phosphate => dTDP-glucose. dTTP + D-Glucose 1-phosphate <=> Diphosphate + dTDP-glucose (R02328, EC 2.7.7.24). Catalysed by glucose-1-phosphate thymidylyltransferase: SY84_06660, SY84_08010.

This pathway is Acarbose and validamycin biosynthesis - Deinococcus soli (ex Cha et al. 2016).
KEGG pathway dch00525
Class: Metabolism > Biosynthesis of other secondary metabolites
